One subsystem of AGORA2 Fusobacterium nucleatum 13 3C, a genome-scale metabolic model of Fusobacterium nucleatum 13 3C, version 2.01: 8 reactions and 4 genes.

- dCMP + H2O + H+ -> dUMP + Ammonium in the cytosol. dCMP deaminase irreversible, encoded by HMPREF2085_RS03390.
- dUMP + H2O -> Deoxyuridine + phosphate in the cytosol. 5-Nucleotidase (dUMP) (EC 3.1.3.5, 3.1.3.89), encoded by HMPREF2085_RS07895.
- dUTP + H2O -> dUMP + H+ + Diphosphate in the cytosol. DUTP Diphosphatase (EC 3.6.1.-, 3.6.1.23, 3.6.1.9), encoded by HMPREF2085_RS07080.
- dCMP + H2O -> Deoxycytidine + phosphate in the cytosol. 5-Nucleotidase (dCMP) (EC 3.1.3.5, 3.1.3.89), encoded by HMPREF2085_RS07895.
- CMP + H2O -> Cytidine + phosphate in the cytosol. 5-Nucleotidase (CMP) (EC 3.1.3.5, 3.1.3.91), encoded by HMPREF2085_RS07895.
- dTMP + H2O -> phosphate + Thymidine in the cytosol. 5-Nucleotidase (dTMP) (EC 3.1.3.35, 3.1.3.5, 3.1.3.89), encoded by HMPREF2085_RS07895.
- H2O + P1,P4-Bis(5-uridyl) tetraphosphate; UppppU <-> 2 H+ + UMP + UTP in the cytosol. P1,P4-Bis(5-nucleosyl)-tetraphosphate nucleotidohydrolase (EC 3.6.1.17), encoded by HMPREF2085_RS03510.
- H2O + UMP -> phosphate + Uridine in the cytosol. 5-Nucleotidase (UMP) (EC 3.1.3.5), encoded by HMPREF2085_RS07895.

Genes: HMPREF2085_RS03390, HMPREF2085_RS07080, HMPREF2085_RS07895, HMPREF2085_RS03510

Subsystem: Pyrimidine catabolism